Pathway: Taurine and hypotaurine metabolism - Brevibacillus gelatini
KEGG pathway bgel00430
Organism: Brevibacillus gelatini (Prokaryotes > Bacteria > Bacilli > Brevibacillus)
Derived from the reference map by orthology, which does not show that the pathway is active here.
Only part of this genome's gene assignments is listed here.
Class: Metabolism > Metabolism of other amino acids

Reactions:
* Acetyl-CoA <=> Acetyl phosphate. Acetyl-CoA + Orthophosphate <=> CoA + Acetyl phosphate (R00230, EC 2.3.1.8). Catalysed by putative phosphotransacetylase: pduL (AAFJ72_20460).
* Taurine => 5-L-Glutamyl-taurine. (5-L-Glutamyl)-peptide + Taurine <=> Peptide + 5-L-Glutamyl-taurine (R01687, EC 2.3.2.2). Catalysed by gamma-glutamyltranspeptidase / glutathione hydrolase: ggt (AAFJ72_13300), ggt (AAFJ72_20310).
* L-Alanine <=> Pyruvate. L-Alanine + NAD+ + H2O <=> Pyruvate + Ammonia + NADH + H+ (R00396, EC 1.4.1.1). Catalysed by alanine dehydrogenase: ald (AAFJ72_18200).
